One subsystem of Path2Models BMID000000140894, a genome-scale metabolic model of Ignisphaera aggregans (strain DSM 17230 / JCM 13409 / AQ1.S1): 18 reactions and 23 genes.
The model assigns no subsystems; reactions are grouped by the KEGG pathway of their KEGG reaction, so a group may be only a fragment of its pathway. Arrows are two-way because the pipeline did not curate directions.

1. D-fructose-1,6-bisphosphate D-glyceraldehyde-3-phosphate-lyase (glycerone-phosphate-forming), EC 4.1.2.13
   D-fructofuranose 1,6-bisphosphate(4-) <-> D-glyceraldehyde 3-phosphate + glycerone phosphate  (intracellular)
   Genes: Igag_0116 or Igag_0411 or MetaCyc_GHAH_428_MONOMER
   KEGG R01068, R01070

2. D-glyceraldehyde-3-phosphate aldose-ketose-isomerase, EC 5.3.1.1
   glycerone phosphate <-> D-glyceraldehyde 3-phosphate  (intracellular)
   Genes: Igag_0117 or MetaCyc_GHAH_127_MONOMER
   KEGG R01015

3. Sedoheptulose-7-phosphate:D-glyceraldehyde-3-phosphate glycolaldehyde transferase, EC 2.2.1.1
   sedoheptulose 7-phosphate(2-) + D-glyceraldehyde 3-phosphate <-> D-xylulose 5-phosphate(2-) + D-ribose 5-phosphate  (intracellular)
   Genes: Igag_1729 or Igag_1730 or MetaCyc_GHAH_1771_MONOMER or MetaCyc_GHAH_1772_MONOMER
   KEGG R01641

4. D-ribose-5-phosphate aldose-ketose-isomerase, EC 5.3.1.20, 5.3.1.6
   D-ribulose 5-phosphate(2-) <-> D-ribose 5-phosphate  (intracellular)
   Genes: Igag_0051 or Igag_1709 or MetaCyc_GHAH_56_MONOMER or MetaCyc_GHAH_1751_MONOMER
   KEGG R01056

5. D-Fructose 6-phosphate:D-glyceraldehyde-3-phosphate glycolaldehyde transferase, EC 2.2.1.1
   D-xylulose 5-phosphate(2-) + D-erythrose 4-phosphate(2-) <-> D-glyceraldehyde 3-phosphate + beta-D-fructofuranose 6-phosphate(2-)  (intracellular)
   Genes: Igag_1729 or Igag_1730 or MetaCyc_GHAH_1771_MONOMER or MetaCyc_GHAH_1772_MONOMER
   KEGG R01067, R01830

6. D-glyceraldehyde-3-phosphate:NAD+ oxidoreductase (phosphorylating), EC 1.2.1.12, 1.2.1.13, 1.2.1.59
   H(+) + NADH(2-) + 3-phosphonato-D-glyceroyl phosphate(4-) <-> D-glyceraldehyde 3-phosphate + NAD(+) + phosphate  (intracellular)
   KEGG R01061

7. (S)-malate:NAD+ oxidoreductase (decarboxylating), EC 1.1.1.38, 1.1.1.39, 1.1.1.40, 4.1.1.3
   NAD(+) + (S)-malate <-> NADH(2-) + CO(2) + pyruvate  (intracellular)
   Genes: Igag_1596 or MetaCyc_GHAH_1638_MONOMER
   KEGG R00214

8. phosphate:oxaloacetate carboxy-lyase (adding phosphate;phosphoenolpyruvate-forming), EC 4.1.1.31
   H(+) + oxaloacetate + phosphate <-> CO(2) + H2O + phosphoenolpyruvate  (intracellular)
   Genes: Igag_1771
   KEGG R00345

9. 3-phospho-D-glycerate carboxy-lyase (dimerizing; D-ribulose-1,5-bisphosphate-forming), EC 4.1.1.39
   2 H(+) + 2 3-phospho-D-glycerate <-> D-ribulose 1,5-bisphosphate(4-) + CO(2) + H2O  (intracellular)
   Genes: Igag_1625 or MetaCyc_GHAH_1667_MONOMER
   KEGG R00024

10. ATP:oxaloacetate carboxy-lyase (transphosphorylating;phosphoenolpyruvate-forming), EC 4.1.1.49
   CO(2) + ADP + phosphoenolpyruvate <-> ATP + oxaloacetate  (intracellular)
   Genes: Igag_1771
   KEGG R00341

11. L-Aspartate:2-oxoglutarate aminotransferase, EC 2.6.1.1
   oxaloacetate + L-glutamate <-> 2-oxoglutarate + L-aspartate(1-)  (intracellular)
   Genes: Igag_0379 or MetaCyc_GHAH_395_MONOMER
   KEGG R00355

12. L-Alanine:2-oxoglutarate aminotransferase, EC 2.6.1.2
   pyruvate + L-glutamate <-> 2-oxoglutarate + L-alanine zwitterion  (intracellular)
   Genes: Igag_0379
   KEGG R00258

13. (S)-malate:NAD+ oxidoreductase, EC 1.1.1.299, 1.1.1.37, 1.1.1.38
   H(+) + NADH(2-) + oxaloacetate <-> NAD(+) + (S)-malate  (intracellular)
   KEGG R00342

14. (S)-Malate:NADP+ oxidoreductase(oxaloacetate-decarboxylating), EC 1.1.1.38, 1.1.1.39, 1.1.1.40, 4.1.1.3
   CO(2) + pyruvate + NADPH <-> NADP(+) + (S)-malate  (intracellular)
   Genes: MetaCyc_GHAH_1638_MONOMER
   KEGG R00216

15. ATP:pyruvate,phosphate phosphotransferase, EC 2.7.9.1
   pyruvate + ATP + phosphate <-> H(+) + diphosphate(3-) + AMP + phosphoenolpyruvate  (intracellular)
   Genes: Igag_1174 or MetaCyc_GHAH_1197_MONOMER
   KEGG R00206

16. D-Fructose-1,6-bisphosphate 1-phosphohydrolase, EC 3.1.3.11
   H2O + D-fructofuranose 1,6-bisphosphate(4-) <-> beta-D-fructofuranose 6-phosphate(2-) + phosphate  (intracellular)
   Genes: Igag_0116 or MetaCyc_GHAH_126_MONOMER
   KEGG R00762, R04780

17. Sedoheptulose 1,7-bisphosphate D-glyceraldehyde-3-phosphate-lyase, EC 4.1.2.-, 4.1.2.13
   D-erythrose 4-phosphate(2-) + glycerone phosphate <-> sedoheptulose 1,7-bisphosphate(4-)  (intracellular)
   Genes: Igag_0116 or Igag_0411
   KEGG R01829

18. ATP:3-phospho-D-glycerate 1-phosphotransferase, EC 2.7.2.3
   3-phosphonato-D-glyceroyl phosphate(4-) + ADP <-> 3-phospho-D-glycerate + ATP  (intracellular)
   KEGG R01512

Genes: Igag_0116, Igag_0411, MetaCyc_GHAH_428_MONOMER, Igag_0117, MetaCyc_GHAH_127_MONOMER, MetaCyc_GHAH_126_MONOMER, Igag_1729, Igag_1730, MetaCyc_GHAH_1771_MONOMER, MetaCyc_GHAH_1772_MONOMER, Igag_0051, Igag_1709, MetaCyc_GHAH_56_MONOMER, MetaCyc_GHAH_1751_MONOMER, Igag_0379, MetaCyc_GHAH_395_MONOMER, Igag_1771, Igag_1174, MetaCyc_GHAH_1197_MONOMER, Igag_1596, MetaCyc_GHAH_1638_MONOMER, Igag_1625, MetaCyc_GHAH_1667_MONOMER

Subsystem: Carbon fixation in photosynthetic organisms